MapMan bin: Protein translocation > endoplasmic reticulum > co-translational insertion system > Sec61 subcomplex
Species: Ananas comosus
Database: MapMan bin assignment (PLAZA 5.0)
Identifier: 23.3.1.3
Parent bin: Protein translocation > endoplasmic reticulum > co-translational insertion system
Child terms with annotated genes: Protein translocation > endoplasmic reticulum > co-translational insertion system > Sec61 subcomplex > subunit alpha (2); Protein translocation > endoplasmic reticulum > co-translational insertion system > Sec61 subcomplex > subunit beta (3); Protein translocation > endoplasmic reticulum > co-translational insertion system > Sec61 subcomplex > subunit gamma (3)

Protein translocation > endoplasmic reticulum > co-translational insertion system > Sec61 subcomplex > subunit alpha (2):
- LOC109707494 (protein transport protein Sec61 subunit alpha-like)
- LOC109715270 (protein transport protein Sec61 subunit alpha-like)

Protein translocation > endoplasmic reticulum > co-translational insertion system > Sec61 subcomplex > subunit beta (3):
- Aco004615
- Aco005851
- Aco005771

Protein translocation > endoplasmic reticulum > co-translational insertion system > Sec61 subcomplex > subunit gamma (3):
Aco012106 LOC109719947 LOC109725239
